1,4-dihydroxy-2-naphthoate biosynthesis in Cedecea neteri

Class: Quinol/quinone metabolism. Proteins placed by automatic annotation (unreviewed entries).

Sub-pathway: 1,4-dihydroxy-2-naphthoate from chorismate
Step 1 of 7: isochorismate synthase (EC 5.4.4.2). Genes: menF (JT31_19555, A0A089RJV1)
  chorismate = isochorismate [RHEA:18985]
Step 2 of 7: 2-succinyl-5-enolpyruvyl-6-hydroxy-3-cyclohexene-1-carboxylic-acid synthase (EC 2.2.1.9). Genes: menD (JT31_19560, A0A089Q623)
  isochorismate + 2-oxoglutarate + H(+) = 5-enolpyruvoyl-6-hydroxy-2-succinyl-cyclohex-3-ene-1-carboxylate + CO2 [RHEA:25593]
Step 3 of 7: 2-succinyl-6-hydroxy-2,4-cyclohexadiene-1-carboxylate synthase (EC 4.2.99.20). Genes: menH (JT31_19565, A0A089Q223)
  5-enolpyruvoyl-6-hydroxy-2-succinyl-cyclohex-3-ene-1-carboxylate = (1R,6R)-6-hydroxy-2-succinyl-cyclohexa-2,4-diene-1-carboxylate + pyruvate [RHEA:25597]
Step 4 of 7: o-succinylbenzoate synthase (EC 4.2.1.113). Genes: menC (JT31_19575, A0A089Q8C4)
  (1R,6R)-6-hydroxy-2-succinyl-cyclohexa-2,4-diene-1-carboxylate = 2-succinylbenzoate + H2O [RHEA:10196]
Step 6 of 7: 1,4-dihydroxy-2-naphthoyl-CoA synthase (EC 4.1.3.36). Genes: menB (JT31_19570, A0A089Q365)
  2-succinylbenzoyl-CoA + H(+) = 1,4-dihydroxy-2-naphthoyl-CoA + H2O [RHEA:26562]
Step 7 of 7: 1,4-dihydroxy-2-naphthoyl-CoA hydrolase (EC 3.1.2.28). Genes: menI (JT31_03465, A0A089RAT2)
  1,4-dihydroxy-2-naphthoyl-CoA + H2O = 1,4-dihydroxy-2-naphthoate + CoA + H(+) [RHEA:26309]
